Glycolate biosynthesis in Komagataeibacter xylinus

Class: Organic acid metabolism. Proteins placed by automatic annotation (unreviewed entries).

Sub-pathway: glycolate from 2-phosphoglycolate
Step 1 of 1: phosphoglycolate phosphatase (EC 3.1.3.18). Genes: gph (CFR75_04005, A0A318PKD6)
  2-phosphoglycolate + H2O = glycolate + phosphate [RHEA:14369]
